Organism: Ceratophyllum demersum
Source: MapMan bin assignment (PLAZA 5.0)

Component ELF7/PAF1 (2):
CDE06G0689 CDE12G0264

Component VIP4/LEO1 (1):
CDE04G3432

Component VIP5/RTF1 (1):
CDE02G2043

Component VIP6/CTR9 (1):
CDE06G1176

Component CDC73/PHP (1):
CDE05G2168

Component VIP3/SKI8 (1):
CDE05G0358

MapMan bin: RNA biosynthesis > RNA polymerase II-dependent transcription > transcription elongation > PAF1C transcription initiation and elongation complex
Identifier: 15.3.5.1
Parent bin: RNA biosynthesis > RNA polymerase II-dependent transcription > transcription elongation
Child terms with annotated genes: RNA biosynthesis > RNA polymerase II-dependent transcription > transcription elongation > PAF1C transcription initiation and elongation complex > component ELF7/PAF1 (2); RNA biosynthesis > RNA polymerase II-dependent transcription > transcription elongation > PAF1C transcription initiation and elongation complex > component VIP4/LEO1 (1); RNA biosynthesis > RNA polymerase II-dependent transcription > transcription elongation > PAF1C transcription initiation and elongation complex > component VIP5/RTF1 (1); RNA biosynthesis > RNA polymerase II-dependent transcription > transcription elongation > PAF1C transcription initiation and elongation complex > component VIP6/CTR9 (1); RNA biosynthesis > RNA polymerase II-dependent transcription > transcription elongation > PAF1C transcription initiation and elongation complex > component CDC73/PHP (1); RNA biosynthesis > RNA polymerase II-dependent transcription > transcription elongation > PAF1C transcription initiation and elongation complex > component VIP3/SKI8 (1)
